Organism: Nocardioides guangzhouensis. Proteins placed by automatic annotation (unreviewed entries).

Sub-pathway: L-homocysteine from S-adenosyl-L-homocysteine
Step 1 of 1: adenosylhomocysteinase (EC 3.13.2.1). Genes: ahcY (EKO23_03500, A0A4Q4ZJA6)
  S-adenosyl-L-homocysteine + H2O = L-homocysteine + adenosine [RHEA:21708]

Pathway: L-homocysteine biosynthesis (amino-acid biosynthesis) in Nocardioides guangzhouensis.
